Organism: Beta vulgaris
Source: MapMan bin assignment (PLAZA 5.0)

Genes assigned to this bin (2):
- EL10Ac2g02571
- EL10Ac5g12241

MapMan bin: Photosynthesis > photophosphorylation > photosystem II > LHC-II complex > component LHCb4
Identifier: 1.1.1.1.2
Parent bin: Photosynthesis > photophosphorylation > photosystem II > LHC-II complex
